One subsystem of EMBL GEMs Bauldia litoralis ATCC 35022, a genome-scale metabolic model of Bauldia litoralis ATCC 35022: 3 reactions and 1 gene.
The model file names no subsystems; reactions are grouped by the subsystem or pathway that their identifiers have in BiGG, VMH, KEGG or MetaCyc, so a group may be only a fragment of its pathway.

reaction | equation | compartment | EC | gene rule | PMID
FMN reductase  NADPH dependent | FMN + H+ + NADPH -> NADP+ + Flavin mononucleotide reduced | cytosol | - | - | -
Menauinol oxidase  72 protons | 4 H+ [cytosol] + 0.5 O2 [cytosol] + Menaquinol 7 [cytosol] -> H2O [cytosol] + 4 H+ [extracellular space] + Menaquinone 7 [cytosol] | several | - | - | -
NADH dehydrogenase  Menaquinone 7  no proton | H+ + NADH + Menaquinone 7 -> NAD+ + Menaquinol 7 | cytosol | - | WP_090875707.1 | -

Subsystem: Membrane bioenergetics